Pathway: Streptomycin biosynthesis - Segatella hominis
KEGG pathway shoi00521
Organism: Segatella hominis (Prokaryotes > Bacteria > Bacteroidota > Segatella)
Genes are placed on KEGG's reference pathway by orthology. The organism may not use every step.
Only part of this genome's gene assignments is listed here.
Class: Metabolism > Biosynthesis of other secondary metabolites

[dTDP-L-Rha biosynthesis, Glc-1P => dTDP-L-Rha (module M00793, complete in this genome)]
1) D-Glucose 1-phosphate => dTDP-glucose. dTTP + D-Glucose 1-phosphate <=> Diphosphate + dTDP-glucose (R02328, EC 2.7.7.24). Catalysed by glucose-1-phosphate thymidylyltransferase: rfbA (KUA50_002140).
2) dTDP-glucose => dTDP-4-oxo-6-deoxy-D-glucose. Reaction R06513.
3) dTDP-4-oxo-6-deoxy-D-glucose <=> dTDP-4-dehydro-beta-L-rhamnose (R06514, EC 5.1.3.13). Catalysed by dTDP-4-dehydrorhamnose 3,5-epimerase: rfbC (KUA50_000265), rfbC (KUA50_007370).
4) dTDP-4-dehydro-beta-L-rhamnose => dTDP-L-rhamnose. dTDP-L-rhamnose + NADP+ <=> dTDP-4-dehydro-beta-L-rhamnose + NADPH + H+ (R02777, EC 1.1.1.133). Catalysed by dTDP-4-dehydrorhamnose reductase: rfbD (KUA50_007365).

[Further reactions]
  D-Glucose 1-phosphate <=> D-Glucose 6-phosphate (R08639, EC 5.4.2.2). Catalysed by phosphoglucomutase: KUA50_006480.
  D-Glucose 6-phosphate <=> 1D-myo-Inositol 3-phosphate (R07324, EC 5.5.1.4). Catalysed by myo-inositol-1-phosphate synthase: KUA50_014075.

[Modules complete in this genome]
  dTDP-L-Rha biosynthesis, Glc-1P => dTDP-L-Rha (M00793)
